Pathway: Sulfur relay system - Mycolicibacterium mucogenicum
KEGG pathway mmuc04122
Organism: Mycolicibacterium mucogenicum (Prokaryotes > Bacteria > Actinomycetota > Mycolicibacterium)
Genes are placed on KEGG's reference pathway by orthology. The organism may not use every step.
Only part of this genome's gene assignments is listed here.
Class: Genetic Information Processing > Folding, sorting and degradation

## Genes
mnmA (C1S78_017430): tRNA-uridine 2-sulfurtransferase [K00566; EC 2.8.1.13]
C1S78_021725: sulfurtransferase [K01011; EC 2.8.1.1, 2.8.1.2]
thiS (C1S78_024725): sulfur carrier protein [K03154]
C1S78_003465: molybdenum cofactor biosynthesis protein MoaE [K03635; EC 2.8.1.12]
moaC (C1S78_003455): cyclic pyranopterin monophosphate synthase [K03637; EC 4.6.1.17]
moaA (C1S78_003480): GTP 3',8-cyclase [K03639; EC 4.1.99.22]
moeZ (C1S78_020100): sulfur-carrier protein adenylyltransferase/sulfurtransferase [K21147; EC 2.7.7.80, 2.7.7.-, 2.8.1.11, 2.8.1.-]
